Organism: Gossypium hirsutum
Source: MapMan bin assignment (PLAZA 5.0)

Genes assigned to this bin (32):
Gohir.A07G126800 Gohir.D07G090350 Gohir.A05G050800 Gohir.A10G169200 Gohir.D08G272700 Gohir.A07G025600 Gohir.A03G130500 Gohir.D05G052500 Gohir.A03G118000 Gohir.A12G260850 Gohir.D02G139900 Gohir.D05G059900 Gohir.D12G261750 Gohir.A01G033500 Gohir.D11G223314 Gohir.A01G033600 Gohir.D10G175500 Gohir.A13G180000 Gohir.A05G057900 Gohir.D02G154200 Gohir.D05G052400 Gohir.D13G188100 Gohir.D11G117400 Gohir.A08G251200 Gohir.A05G050900
Gohir.D01G023514 Gohir.A09G235800 Gohir.D01G023511 Gohir.D09G236600 Gohir.D07G029400 Gohir.A11G112300 Gohir.D07G130950

MapMan bin: Phytohormone action > cytokinin > perception and signal transduction > B-type ARR response activator
Identifier: 11.4.2.4
Parent bin: Phytohormone action > cytokinin > perception and signal transduction
